IMP biosynthesis via de novo pathway in Corynebacterium glutamicum ATCC 13032

Class: Purine metabolism. Proteins placed by automatic annotation (unreviewed entries).

Sub-pathway: N(1)-(5-phospho-D-ribosyl)glycinamide from 5-phospho-alpha-D-ribose 1-diphosphate
Step 1 of 2: amidophosphoribosyltransferase (EC 2.4.2.14). Genes: purF (Cgl2584, Q8NMI9)
  5-phospho-beta-D-ribosylamine + L-glutamate + diphosphate = 5-phospho-alpha-D-ribose 1-diphosphate + L-glutamine + H2O [RHEA:14905]

Sub-pathway: N(2)-formyl-N(1)-(5-phospho-D-ribosyl)glycinamide from N(1)-(5-phospho-D-ribosyl)glycinamide (10-formyl THF route)
Step 1 of 1: phosphoribosylglycinamide formyltransferase 1 (EC 2.1.2.2). Genes: purN (Cgl0860, Q8NS22)
  N(1)-(5-phospho-beta-D-ribosyl)glycinamide + (6R)-10-formyltetrahydrofolate = N(2)-formyl-N(1)-(5-phospho-beta-D-ribosyl)glycinamide + (6S)-5,6,7,8-tetrahydrofolate + H(+) [RHEA:15053]

Sub-pathway: 5-amino-1-(5-phospho-D-ribosyl)imidazole from N(2)-formyl-N(1)-(5-phospho-D-ribosyl)glycinamide
Step 1 of 2: phosphoribosylformylglycinamidine synthase (EC 6.3.5.3). Genes: purS (Cgl2590, Q8NMI3)
  N(2)-formyl-N(1)-(5-phospho-beta-D-ribosyl)glycinamide + L-glutamine + ATP + H2O = 2-formamido-N(1)-(5-O-phospho-beta-D-ribosyl)acetamidine + L-glutamate + ADP + phosphate + H(+) [RHEA:17129]
Step 2 of 2: phosphoribosylformylglycinamidine cyclo-ligase (EC 6.3.3.1). Genes: purM (Cgl2583, Q8NMJ0)
  2-formamido-N(1)-(5-O-phospho-beta-D-ribosyl)acetamidine + ATP = 5-amino-1-(5-phospho-beta-D-ribosyl)imidazole + ADP + phosphate + H(+) [RHEA:23032]

Sub-pathway: 5-amino-1-(5-phospho-D-ribosyl)imidazole-4-carboxylate from 5-amino-1-(5-phospho-D-ribosyl)imidazole (N5-CAIR route)
Step 1 of 2: 5-(carboxyamino)imidazole ribonucleotide synthase (EC 6.3.4.18). Genes: purK (Cgl0711, Q8NSG4)
  5-amino-1-(5-phospho-beta-D-ribosyl)imidazole + hydrogencarbonate + ATP = 5-carboxyamino-1-(5-phospho-D-ribosyl)imidazole + ADP + phosphate + 2 H(+) [RHEA:19317]
Step 2 of 2: 5-(carboxyamino)imidazole ribonucleotide mutase (EC 5.4.99.18). Genes: purE (Cgl0714, Q8NSG1)
  5-carboxyamino-1-(5-phospho-D-ribosyl)imidazole + H(+) = 5-amino-1-(5-phospho-D-ribosyl)imidazole-4-carboxylate [RHEA:13193]

Sub-pathway: 5-amino-1-(5-phospho-D-ribosyl)imidazole-4-carboxamide from 5-amino-1-(5-phospho-D-ribosyl)imidazole-4-carboxylate
Step 2 of 2: adenylosuccinate lyase (EC 4.3.2.2). Genes: Cgl2598 (Q8NMH5)
  (2S)-2-[5-amino-1-(5-phospho-beta-D-ribosyl)imidazole-4-carboxamido]succinate = 5-amino-1-(5-phospho-beta-D-ribosyl)imidazole-4-carboxamide + fumarate [RHEA:23920]
  N(6)-(1,2-dicarboxyethyl)-AMP = fumarate + AMP [RHEA:16853]

Sub-pathway: formate from 10-formyl-5,6,7,8-tetrahydrofolate
Step 1 of 1: formyltetrahydrofolate deformylase (EC 3.5.1.10). Genes: purU (Cgl0382, Q8NTC5)
  (6R)-10-formyltetrahydrofolate + H2O = (6S)-5,6,7,8-tetrahydrofolate + formate + H(+) [RHEA:19833]
